Peroxisomal fatty acid beta-oxidation in Fusarium tjaetaba

Class: Lipid metabolism. Proteins placed by automatic annotation (unreviewed entries).

Member: acyl-CoA oxidase (EC 1.3.3.6). Genes: FTJAE_1269 (A0A8H5W684)
  a 2,3-saturated acyl-CoA + O2 = a (2E)-enoyl-CoA + H2O2 [RHEA:38959]
